# Multi-process regulation > UPR (Unfolded Protein Response) signalling > IRE1-bZIP60 pathway > bifunctional protein kinase and ribonuclease (IRE1)

Organism: Avicennia marina
Source: MapMan bin assignment (PLAZA 5.0)

Genes assigned to this bin (3):
- MSTRG.24917
- MSTRG.3635
- MSTRG.995

Identifier: 27.11.1.1
Parent bin: Multi-process regulation > UPR (Unfolded Protein Response) signalling > IRE1-bZIP60 pathway
